EMBL GEMs Paenibacillus yonginensis DCY84: Membrane bioenergetics
Organism: Paenibacillus yonginensis DCY84
3 reactions and 6 genes.
The model file names no subsystems; reactions are grouped by the subsystem or pathway that their identifiers have in BiGG, VMH, KEGG or MetaCyc, so a group may be only a fragment of its pathway.

1. FMN reductase  NADPH dependent (FMNRy)
   FMN + H+ + NADPH → NADP+ + Flavin mononucleotide reduced  (cytosol)
   Genes: WP_068699720.1

2. Menaquinol oxidase  71 protons (CYTB_B2)
   2 H+ [cytosol] + 0.5 O2 [cytosol] + Menaquinol 7 [cytosol] → H2O [cytosol] + 2 H+ [extracellular space] + Menaquinone 7 [cytosol]
   Genes: WP_068699580.1 and WP_068699582.1

3. NADH dehydrogenase  Menaquinone 7  no proton (NADH4)
   H+ + NADH + Menaquinone 7 → NAD+ + Menaquinol 7  (cytosol)
   Genes: WP_068697470.1 or WP_068697480.1 or WP_068699555.1